Sphingolipid metabolism in Ornithorhynchus anatinus
Subsystem of Path2Models BMID000000141074, a genome-scale metabolic model of Ornithorhynchus anatinus. It holds 31 reactions and 38 genes.
The model assigns no subsystems; reactions are grouped by the KEGG pathway of their KEGG reaction, so a group may be only a fragment of its pathway. Arrows are two-way because the pipeline did not curate directions.

reaction | equation | compartment | EC | gene rule | PMID
3-sn-phosphatidate phosphohydrolase | H2O + (2S,3R)-2-azaniumyl-3-hydroxyoctadecyl phosphate <-> sphinganine + phosphate | intracellular | 3.1.3.-, 3.1.3.4 | SGPP2 or SGPP1 or PLPP1 or PLPP1 or LOC100090109 | -
N-acylsphingosine amidohydrolase | H2O + N-acyl-sphinganine <-> sphinganine + fatty acid anion | intracellular | 3.5.1.23 | LOC100075060 or ASAH1 | -
Phytoceramide amidohydrolase | H2O + N-acyl-4-hydroxysphinganine <-> fatty acid anion + 4-hydroxysphinganine | intracellular | 3.5.1.23 | LOC100075060 or ASAH1 | -
N-Acylsphingosine amidohydrolase | N-acylsphingosine + H2O <-> sphingosine(1+) + fatty acid anion | intracellular | 3.5.1.23 | LOC100075060 or ACER2 or ACER2 or ASAH1 | -
acyl-CoA:sphingosine N-acyltransferase | H(+) + N-acylsphingosine + CoA <-> sphingosine(1+) + acyl-CoA | intracellular | 2.3.1.24 | CERS1 or CERS6 or CERS4 or CERS3 | -
acyl-CoA:sphingosine N-acyltransferase | H(+) + CoA + N-acyl-sphinganine <-> sphinganine + acyl-CoA | intracellular | 2.3.1.24 | CERS1 or CERS6 or CERS4 or CERS3 | -
acyl-CoA: phytosphingosine N-acyltransferase | CoA + N-acyl-4-hydroxysphinganine <-> acyl-CoA + 4-hydroxysphinganine | intracellular | 2.3.1.24 | LOC100075060 or ASAH1 | -
Sphinganine:NADP+ 3-oxidoreductase | H(+) + 3-dehydro-D-sphinganine + NADPH <-> sphinganine + NADP(+) | intracellular | 1.1.1.102 | KDSR | -
ATP:sphinganine 1-phosphotransferase | H(+) + (2S,3R)-2-azaniumyl-3-hydroxyoctadecyl phosphate + ADP <-> ATP + sphinganine | intracellular | 2.7.1.91 | SPHK1 or SPHK2 | -
3-sn-phosphatidate phosphohydrolase | H2O + sphingosine 1-phosphate <-> sphingosine(1+) + phosphate | intracellular | 3.1.3.-, 3.1.3.4 | PLPP1 or PLPP1 or LOC100090109 | -
ATP:sphingosine 1-phosphotransferase | H(+) + sphingosine 1-phosphate + ADP <-> sphingosine(1+) + ATP | intracellular | 2.7.1.91 | SPHK1 or SPHK2 | -
R06519 | AH2 + dioxygen + N-acyl-sphinganine <-> N-acylsphingosine + 2 H2O + an oxidized electron acceptor | intracellular | 1.14.-.- | DEGS2 or DEGS1 or LOC100088407 | -
Sphingomyelin cholinephosphohydrolase | H2O + N-acyl-sphingosylphosphocholine <-> H(+) + N-acylsphingosine + choline phosphate | intracellular | 3.1.4.12, 3.1.4.3 | SMPD3 or SMPD4 or 100086736 or ENPP7 or SMPD1 or SMPD4 or SGMS1 or SGMS2 | -
ATP:ceramide 1-phosphotransferase | H(+) + ADP + ceramide phosphate <-> N-acylsphingosine + ATP | intracellular | 2.7.1.138 | LOC100073563 or CERK | -
3-sn-phosphatidate phosphohydrolase | H2O + ceramide phosphate <-> N-acylsphingosine + phosphate | intracellular | 3.1.3.-, 3.1.3.4 | PLPP1 or PLPP1 or LOC100090109 | -
UDP-galactose:N-acylsphingosine D-galactosyltransferase | H(+) + UDP + D-galactosyl-N-acylsphingosine <-> N-acylsphingosine + UDP-alpha-D-galactose | intracellular | 2.4.1.47 | UGT8 or GALC | -
UDP-glucose:N-acylsphingosine D-glucosyltransferase | H(+) + UDP + beta-D-glucosyl-(1<->1)-ceramide <-> N-acylsphingosine + UDP-D-glucose(2-) | intracellular | 2.4.1.80 | UGCG | -
D-galactosyl-N-acylsphingosine galactohydrolase | H2O + D-galactosyl-N-acylsphingosine <-> N-acylsphingosine + D-galactopyranose | intracellular | 3.2.1.46, 3.2.1.62 | GALC or UGT8 | -
ceramide:phosphatidylcholine cholinephosphotransferase | N-acylsphingosine + a 1,2-diacyl-sn-glycero-3-phosphocholine <-> N-acyl-sphingosylphosphocholine + 1,2-diacyl-sn-glycerol | intracellular | 2.7.8.27, 2.7.8.3 | SGMS1 or SGMS2 or SMPD3 or SMPD4 or 100086736 or ENPP7 or SMPD1 or SMPD4 | -
CDP-choline:N-acylsphingosine cholinephosphotransferase | H(+) + CMP + N-acyl-sphingosylphosphocholine <-> N-acylsphingosine + CDP-choline(1-) | intracellular | 2.7.8.3 | SMPD3 or SGMS1 or SMPD4 or SGMS2 or 100086736 or ENPP7 or SMPD1 or SMPD4 | -
D-Glucosyl-N-acylsphingosine glucohydrolase | H2O + beta-D-glucosyl-(1<->1)-ceramide <-> N-acylsphingosine + D-glucopyranose | intracellular | 3.2.1.45, 3.2.1.62 | UGCG | -
Digalactosylceramide galactohydrolase | H2O + lactosyl-N-acylsphingosine <-> D-galactosyl-N-acylsphingosine + D-galactopyranose | intracellular | 3.2.1.22 | GLA | -
3'-Phosphoadenylylsulfate:galactosylceramide 3'-sulfotransferase | galactosylceramide sulfate + adenosine 3',5'-bisphosphate <-> 3'-phosphoadenosine-5'-phosphosulfate + D-galactosyl-N-acylsphingosine | intracellular | 2.8.2.11 | GAL3ST1 | -
Acylneuraminyl hydrolase | H2O + GM4 <-> H(+) + N-acetylneuraminate + D-galactosyl-N-acylsphingosine | intracellular | 3.2.1.18 | NEU4 or NEU2 | -
Sulfatide sulfohydrolase | 2 H(+) + D-galactosyl-N-acylsphingosine + sulfate <-> galactosylceramide sulfate + H2O | intracellular | 3.1.6.1, 3.1.6.8 | ARSA | -
3'-Phosphoadenylylsulfate:digalactosylceramide 3'-sulfotransferase | lactosyl-N-acylsphingosine + 3'-phosphoadenosine-5'-phosphosulfate <-> adenosine 3',5'-bisphosphate + Digalactosylceramidesulfate | intracellular | 2.8.2.11 | GAL3ST1 | -
R06099 | H2O + lactosyl-N-acylsphingosine <-> beta-D-glucosyl-(1<->1)-ceramide + D-galactopyranose | intracellular | 3.2.1.23 | GLB1 or B4GALT6 | -
UDP-galactose:beta-D-glucosyl-(1<->1)-ceramide beta-1,4-galactosyltransferase | H(+) + UDP + lactosyl-N-acylsphingosine <-> beta-D-glucosyl-(1<->1)-ceramide + UDP-alpha-D-galactose | intracellular | 2.4.1.274, 2.4.1.275 | B4GALT6 or GLB1 | -
Palmitoyl-CoA:L-serine C-palmitoyltransferase (decarboxylating) | H(+) + L-serine + palmitoyl-CoA <-> CoA + CO(2) + 3-dehydro-D-sphinganine | intracellular | 2.3.1.50 | SPTLC3 | -
Sphinganine-1-phosphate pamlmitaldehyde-lyase | (2S,3R)-2-azaniumyl-3-hydroxyoctadecyl phosphate <-> phosphoethanolamine + hexadecanal | intracellular | 4.1.2.27 | SGPL1 | -
sphingosine-1-phosphate palmitaldehyde-lyase (phosphoethanolamine-forming) | trans-hexadec-2-enal + phosphoethanolamine <-> sphingosine 1-phosphate | intracellular | 4.1.2.-, 4.1.2.27 | SGPL1 | -

Genes: SGPP2, SGPP1, PLPP1, LOC100090109, LOC100075060, ASAH1, CERS1, CERS6, CERS4, CERS3, DEGS2, DEGS1, LOC100088407, SMPD3, SMPD4, 100086736, ENPP7, SMPD1, SGMS1, SGMS2, LOC100073563, CERK, SPTLC3, KDSR, GAL3ST1, GLA, NEU4, NEU2, UGT8, GALC, GLB1, B4GALT6, UGCG, ACER2, SPHK1, SPHK2, SGPL1, ARSA